Organism: Rummeliibacillus stabekisii PP9, genome GCF_001617605.1 (Bacilli); 6 of 10 orthologous groups of one pathway present.

- AcoB, Pyruvate/2-oxoglutarate/acetoin dehydrogenase complex, dehydrogenase (E1) component, beta subunit (COG0022; EC 1.2.4.1): ATY39_RS01270 (WP_066791822.1, 337 aa), ATY39_RS01915 (WP_066785040.1, 325 aa), ATY39_RS05010 (WP_066786718.1, 327 aa)
  N(6)-[(R)-lipoyl]-L-lysyl-[protein] + pyruvate + H(+) = N(6)-[(R)-S(8)-acetyldihydrolipoyl]-L-lysyl-[protein] + CO2
- AceF, Pyruvate/2-oxoglutarate dehydrogenase complex, dihydrolipoamide acyltransferase (E2) component (COG0508; EC 2.3.1.12): ATY39_RS01275 (WP_066784680.1, 406 aa), ATY39_RS01920 (WP_066785044.1, 450 aa), ATY39_RS05015 (WP_066786721.1, 425 aa), ATY39_RS07275 (WP_066787894.1, 416 aa)
  N(6)-[(R)-dihydrolipoyl]-L-lysyl-[protein] + acetyl-CoA = N(6)-[(R)-S(8)-acetyldihydrolipoyl]-L-lysyl-[protein] + CoA
- PorA, Pyruvate:ferredoxin oxidoreductase or related 2-oxoacid:ferredoxin oxidoreductase, alpha subunit (COG0674; EC 1.2.7.1): ATY39_RS03350 (WP_066785820.1, 583 aa)
  2 oxidized [2Fe-2S]-[ferredoxin] + pyruvate + CoA = 2 reduced [2Fe-2S]-[ferredoxin] + acetyl-CoA + CO2 + H(+)
- PorB, Pyruvate:ferredoxin oxidoreductase or related 2-oxoacid:ferredoxin oxidoreductase, beta subunit (COG1013; EC 1.2.7.1): ATY39_RS03355 (WP_066785824.1, 288 aa)
  2 oxidized [2Fe-2S]-[ferredoxin] + pyruvate + CoA = 2 reduced [2Fe-2S]-[ferredoxin] + acetyl-CoA + CO2 + H(+)
- PorG, Pyruvate:ferredoxin oxidoreductase or related 2-oxoacid:ferredoxin oxidoreductase, gamma subunit (COG1014; EC 1.2.7.1): ATY39_RS03350 (WP_066785820.1, 583 aa)
  2 oxidized [2Fe-2S]-[ferredoxin] + pyruvate + CoA = 2 reduced [2Fe-2S]-[ferredoxin] + acetyl-CoA + CO2 + H(+)
- AcoA, TPP-dependent pyruvate or acetoin dehydrogenase subunit alpha (COG1071; EC 1.2.4.1): ATY39_RS01265 (WP_066784676.1, 351 aa), ATY39_RS01910 (WP_066785037.1, 370 aa), ATY39_RS05005 (WP_066786715.1, 334 aa)
  N(6)-[(R)-lipoyl]-L-lysyl-[protein] + pyruvate + H(+) = N(6)-[(R)-S(8)-acetyldihydrolipoyl]-L-lysyl-[protein] + CO2
Not found in this genome: PorD (COG1144), PflD (COG1882), AceE (COG2609), PDC1 (COG3961)

Pathway or system: Pyruvate oxidation.
